Ubiquinone biosynthesis in Cytospora schulzeri

Class: Cofactor biosynthesis. Proteins placed by automatic annotation (unreviewed entries).

Member: 2-methoxy-6-polyprenyl-1,4-benzoquinol methylase (EC 2.1.1.201). Genes: COQ5 (VMCG_05679, A0A423WII3)
  a 2-methoxy-6-(all-trans-polyprenyl)benzene-1,4-diol + S-adenosyl-L-methionine = a 5-methoxy-2-methyl-3-(all-trans-polyprenyl)benzene-1,4-diol + S-adenosyl-L-homocysteine + H(+) [RHEA:28286]
Member: 4-hydroxybenzoate polyprenyltransferase (EC 2.5.1.39). Genes: VMCG_07436 (A0A423W331)
  an all-trans-polyprenyl diphosphate + 4-hydroxybenzoate = a 4-hydroxy-3-(all-trans-polyprenyl)benzoate + diphosphate [RHEA:44504]
Member: 3-demethoxyubiquinol 3-hydroxylase (EC 1.14.99.60). Genes: COQ7 (VMCG_06555, A0A423WBS8)
  a 5-methoxy-2-methyl-3-(all-trans-polyprenyl)benzene-1,4-diol + AH2 + O2 = a 3-demethylubiquinol + A + H2O [RHEA:50908]
Member: 4-hydroxy-3-methoxy-5-polyprenylbenzoate decarboxylase (EC 4.1.1.130). Genes: COQ4 (VMCG_02128, A0A423X3G0)
  a 4-hydroxy-3-methoxy-5-(all-trans-polyprenyl)benzoate + H(+) = a 2-methoxy-6-(all-trans-polyprenyl)phenol + CO2 [RHEA:81179]
Member: 2-methoxy-6-polyprenylphenol 4-hydroxylase (EC 1.14.15.46); 4-hydroxy-3-polyprenylbenzoate 5-hydroxylase (EC 1.14.15.45). Genes: COQ6 (VMCG_00906, A0A423X514)
  a 2-methoxy-6-(all-trans-polyprenyl)phenol + 2 reduced [2Fe-2S]-[ferredoxin] + O2 + 2 H(+) = a 2-methoxy-6-(all-trans-polyprenyl)benzene-1,4-diol + 2 oxidized [2Fe-2S]-[ferredoxin] + H2O [RHEA:81183]
  a 4-hydroxy-3-(all-trans-polyprenyl)benzoate + 2 reduced [2Fe-2S]-[ferredoxin] + O2 + 2 H(+) = a 3,4-dihydroxy-5-(all-trans-polyprenyl)benzoate + 2 oxidized [2Fe-2S]-[ferredoxin] + H2O [RHEA:81195]
Other members. Genes: VMCG_09645 (A0A423VEF1)
